MapMan bin: Lipid metabolism > lipid degradation > fatty acid degradation > auxiliary degradation activities > acyl-CoA thioesterase
Species: Aquilegia oxysepala
Database: MapMan bin assignment (PLAZA 5.0)
Identifier: 5.7.3.5.4
Parent bin: Lipid metabolism > lipid degradation > fatty acid degradation > auxiliary degradation activities

Genes assigned to this bin (2):
- Aqoxy3G03956
- Aqoxy1G03141
